Organism: Aminipila terrae. Proteins placed by automatic annotation (unreviewed entries).

Member: D-alanine--[D-alanyl-carrier protein] ligase (EC 6.2.1.54). Genes: dltA (Ami3637_11680, A0A6P1MMT5)
  holo-[D-alanyl-carrier protein] + D-alanine + ATP = D-alanyl-[D-alanyl-carrier protein] + AMP + diphosphate [RHEA:55132]
Other members. Genes: dltB (Ami3637_11685, A0A6P1MGF2), dltC (Ami3637_11690, A0A6P1MLN2)

Pathway: lipoteichoic acid biosynthesis (cell wall biogenesis) in Aminipila terrae.
